EMBL GEMs Flavobacterium frigoris DSM 15719: Amino Acid Metabolism
Organism: Flavobacterium frigoris DSM 15719
4 reactions and 4 genes.
The model file names no subsystems; reactions are grouped by the subsystem or pathway that their identifiers have in BiGG, VMH, KEGG or MetaCyc, so a group may be only a fragment of its pathway.

reaction | equation | compartment | EC | gene rule | PMID
L-alanine dehydrogenase | L-Alanine + H2O + Nicotinamide adenine dinucleotide → H+ + Nicotinamide adenine dinucleotide - reduced + Ammonium + Pyruvate | cytosol | 1.4.1.1 | WP_074723604.1 | -
Phenylacetate-CoA ligase (indoleacetate) | ATP + Coenzyme A + Indole 3 acetate → AMP + Diphosphate + S-2-(indol-3-yl)acetyl-CoA | cytosol | - | WP_074720375.1 or WP_074723337.1 | -
PUTA3 | L-Glutamate 5-semialdehyde + H2O + Nicotinamide adenine dinucleotide → L-Glutamate + 2 H+ + Nicotinamide adenine dinucleotide - reduced | cytosol | 1.2.1.88 | WP_074723356.1 | -
Phosphoserine:homoserine phosphotransferase | L-Homoserine + O-Phospho-L-serine → O-Phospho-L-homoserine + L-Serine | cytosol | - | - | -

Genes: WP_074723604.1, WP_074720375.1, WP_074723337.1, WP_074723356.1